EMBL GEMs Terracidiphilus gabretensis S55: Citric Acid Cycle
Organism: Terracidiphilus gabretensis S55
10 reactions and 11 genes.
The model file names no subsystems; reactions are grouped by the subsystem or pathway that their identifiers have in BiGG, VMH, KEGG or MetaCyc, so a group may be only a fragment of its pathway.

- CoA + S Succinyldihydrolipoamide → Succinyl-CoA + Dihydrolipoamide in the cytosol. Oxoglutarate dehydrogenase (dihydrolipoamide S-succinyltransferase) (EC 2.3.1.61), encoded by WP_058187171.1.
- ATP + CoA + Succinate ⇌ ADP + Phosphate + Succinyl-CoA in the cytosol. Succinyl-CoA synthetase (ADP-forming) (EC 6.2.1.5), encoded by WP_058187612.1 and WP_058187613.1.
- Fumarate + H2O ⇌ L-Malate in the cytosol. Fumarase (EC 4.2.1.2), encoded by WP_058189054.1.
- L-Malate + NAD+ ⇌ H+ + NADH + Oxaloacetate in the cytosol. Malate dehydrogenase (EC 1.1.1.37), encoded by WP_058189664.1.
- Acetyl-CoA + H2O + Oxaloacetate → Citrate + CoA + H+ in the cytosol. Citrate synthase (EC 2.3.3.3), encoded by WP_058188861.1.
- Citrate ⇌ Isocitrate in the cytosol. Aconitase (EC 4.2.1.3), encoded by WP_058188092.1.
- Cis-Aconitate + H2O ⇌ Isocitrate in the cytosol. Aconitase (half-reaction B, Isocitrate hydro-lyase) (EC 4.2.1.3), encoded by WP_058188092.1.
- Isocitrate + NADP+ ⇌ 2-Oxoglutarate + CO2 + NADPH in the cytosol. Isocitrate dehydrogenase (NADP) (EC 1.1.1.42), encoded by WP_058189665.1.
- Citrate ⇌ Cis-Aconitate + H2O in the cytosol. Aconitase (half-reaction A, Citrate hydro-lyase) (EC 4.2.1.3), encoded by WP_058188092.1.
- FADH2 + Fumarate → FAD + Succinate in the cytosol. Succinate dehydrogenase (EC 1.3.5.1), encoded by WP_058185894.1 and WP_058185896.1 and WP_058185897.1.